Organism: Dromaius novaehollandiae. Proteins placed by automatic annotation (unreviewed entries).

Sub-pathway: pyruvate from L-alanine
Step 1 of 1: alanine transaminase (EC 2.6.1.2). Genes: ENSDNVG00000017108.1 (A0A8C4KHQ4)
  L-alanine + 2-oxoglutarate = pyruvate + L-glutamate [RHEA:19453]

Pathway: L-alanine degradation via transaminase pathway (amino-acid degradation) in Dromaius novaehollandiae.
